Phytohormone action > signalling peptides > NCRP (non-cysteine-rich-peptide) category > DVL/ROT-peptide activity > DVL/RTFL-precursor polypeptide
Panicum hallii, MapMan bin assignment (PLAZA 5.0)

Identifier: 11.10.1.6.1
Parent bin: Phytohormone action > signalling peptides > NCRP (non-cysteine-rich-peptide) category > DVL/ROT-peptide activity

Genes assigned to this bin (24):
- Pahal.2G218200
- Pahal.2G219301
- Pahal.2G219400
- Pahal.2G219500
- Pahal.3G090100
- Pahal.3G138600
- Pahal.3G192800
- Pahal.3G252900
- Pahal.3G290900
- Pahal.3G291000
- Pahal.3G471400
- Pahal.3G471500
- Pahal.4G221600
- Pahal.5G003000
- Pahal.5G093500
- Pahal.5G304700
- Pahal.5G304800
- Pahal.5G304900
- Pahal.5G305700
- Pahal.5G496600
- Pahal.6G165300
- Pahal.8G267100
- Pahal.9G398500
- Pahal.9G515500
